Gluconeogenesis in Asbolus verrucosus

Class: Carbohydrate biosynthesis. Proteins placed by automatic annotation (unreviewed entries).

Member: fructose-bisphosphatase (EC 3.1.3.11). Genes: BDFB_010429 (A0A482VA63)
  beta-D-fructose 1,6-bisphosphate + H2O = beta-D-fructose 6-phosphate + phosphate [RHEA:11064]
Member: triose-phosphate isomerase (EC 5.3.1.1). Genes: BDFB_010933 (A0A482W9L6)
  D-glyceraldehyde 3-phosphate = dihydroxyacetone phosphate [RHEA:18585]
Member: pyruvate carboxylase (EC 6.4.1.1). Genes: BDFB_007486 (A0A482V8H1)
  hydrogencarbonate + pyruvate + ATP = oxaloacetate + ADP + phosphate + H(+) [RHEA:20844]
